Peroxisome - Anneissia japonica (feather star)
KEGG pathway ajc04146
Organism: Anneissia japonica (feather star) (Eukaryotes > Animals > other Deuterostomes > Echinoderms)
Genes are placed on KEGG's reference pathway by orthology. The organism may not use every step.
Class: Cellular Processes > Transport and catabolism

Interactions and regulation (reference wiring, genes placed by orthology)
Key: -> activation, -| inhibition, => induced expression, =| repressed expression, --- binding, -+- dissociation, ..> indirect effect, -/- lost interaction, ... state change.
117102866 [PEX7] is linked to 117123780 [PEX5] (relation type not given)

Genes
117125006: peroxisomal membrane protein PEX16-like [K13335]
117117323: peroxisomal biogenesis factor 3-like [K13336]
117104402: ATP-binding cassette sub-family D member 3-like isoform X1 [K05677; EC 7.6.2.4]
117102866: peroxisomal targeting signal 2 receptor-like [K13341]
117123780: peroxisomal targeting signal 1 receptor-like [K13342]
117114186: peroxisomal membrane protein PEX13-like isoform X1 [K13344]
117121959: peroxisome assembly protein 12-like [K13345]
117101857: peroxisome biogenesis factor 10-like [K13346; EC 2.3.2.27]
117119175: peroxisome biogenesis factor 2-like [K06664; EC 2.3.2.27, 2.3.2.36]
117112664: mpv17-like protein 2 isoform X1 [K13348]
117106872: protein Mpv17-like [K13348]
117113554: peroxisomal membrane protein 4-like [K13350]
117120610: peroxisomal membrane protein PMP34-like [K13354]
117104185: 2-hydroxyacyl-CoA lyase 1-like [K12261; EC 4.1.2.63]
117119858: alpha-methylacyl-CoA racemase-like [K01796; EC 5.1.99.4]
117108654: phytanoyl-CoA dioxygenase, peroxisomal-like [K00477; EC 1.14.11.18]
117119998: peroxisomal acyl-coenzyme A oxidase 1-like isoform X1 [K00232; EC 1.3.3.6]
117121920: peroxisomal acyl-coenzyme A oxidase 3-like isoform X1 [K00232; EC 1.3.3.6]
117107837: peroxisomal acyl-coenzyme A oxidase 1-like [K00232; EC 1.3.3.6]
117122621: peroxisomal multifunctional enzyme type 2-like [K12405; EC 1.1.1.-, 4.2.1.107, 4.2.1.119]
117105456: acyl-coenzyme A amino acid N-acyltransferase 2-like isoform X1 [K00659; EC 2.3.1.65, 3.1.2.27, 3.1.2.2]
117105473: bile acid-CoA:amino acid N-acyltransferase-like [K00659; EC 2.3.1.65, 3.1.2.27, 3.1.2.2]
117109929: peroxisomal bifunctional enzyme-like isoform X1 [K07514; EC 4.2.1.17, 1.1.1.35, 5.3.3.8]
117119792: 3-ketoacyl-CoA thiolase B, peroxisomal-like [K07513; EC 2.3.1.16]
117110195: peroxisomal 2,4-dienoyl-CoA reductase-like [K13237; EC 1.3.1.124]
117123938: delta(3,5)-Delta(2,4)-dienoyl-CoA isomerase, mitochondrial-like [K12663; EC 5.3.3.21]
117124145: ATP-binding cassette sub-family D member 2-like [K05676; EC 7.6.2.4]
117123833: ATP-binding cassette sub-family D member 4-like [K05678; EC 7.6.2.8]
117123834: ATP-binding cassette sub-family D member 4-like isoform X1 [K05678; EC 7.6.2.8]
117110711: very long-chain acyl-CoA synthetase-like [K08746; EC 6.2.1.-, 6.2.1.3]
117110757: very long-chain acyl-CoA synthetase-like [K08746; EC 6.2.1.-, 6.2.1.3]
117110911: very long-chain acyl-CoA synthetase-like [K08746; EC 6.2.1.-, 6.2.1.3]
117114286: very long-chain acyl-CoA synthetase-like [K08746; EC 6.2.1.-, 6.2.1.3]
117101121: long-chain-fatty-acid--CoA ligase 1-like [K01897; EC 6.2.1.3]
117121835: long-chain-fatty-acid--CoA ligase 6-like [K01897; EC 6.2.1.3]
117108760: long-chain-fatty-acid--CoA ligase 5-like isoform X1 [K01897; EC 6.2.1.3]
117110530: long-chain-fatty-acid--CoA ligase 4-like [K01897; EC 6.2.1.3]
117107999: peroxisomal trans-2-enoyl-CoA reductase-like [K07753; EC 1.3.1.38]
117106905: enoyl-CoA delta isomerase 2, mitochondrial-like isoform X1 [K13239; EC 5.3.3.8]
117123499: nudix hydrolase 11-like [K17879; EC 3.6.1.77]
117123507: nudix hydrolase 11-like [K17879; EC 3.6.1.77]
117114056: peroxisomal NADH pyrophosphatase NUDT12-like isoform X1 [K03426; EC 3.6.1.22]
117104631: nucleoside diphosphate-linked moiety X motif 13-like [K03426; EC 3.6.1.22]
117123157: carnitine O-acetyltransferase-like [K00624; EC 2.3.1.7]
117109207: peroxisomal carnitine O-octanoyltransferase-like [K05940; EC 2.3.1.137]
117118184: malonyl-CoA decarboxylase, mitochondrial-like [K01578; EC 4.1.1.9]
117124178: alkyldihydroxyacetonephosphate synthase, peroxisomal-like [K00803; EC 2.5.1.26]
117124256: fatty acyl-CoA reductase 1-like [K13356; EC 1.2.1.84]
117124010: mevalonate kinase-like [K00869; EC 2.7.1.36]
117120838: phosphomevalonate kinase-like [K13273; EC 2.7.4.2]
117100649: serine--pyruvate aminotransferase-like [K00830; EC 2.6.1.44, 2.6.1.45, 2.6.1.51]
117124774: D-aspartate oxidase-like [K00273; EC 1.4.3.3]
117110399: D-aspartate oxidase-like [K00273; EC 1.4.3.3]
117107982: isocitrate dehydrogenase [NADP], mitochondrial-like [K00031; EC 1.1.1.42]
117100555: peroxisomal sarcosine oxidase-like [K00306; EC 1.5.3.1, 1.5.3.7]
117124769: peroxisomal sarcosine oxidase-like [K00306; EC 1.5.3.1, 1.5.3.7]
117125320: hydroxymethylglutaryl-CoA lyase, mitochondrial-like [K01640; EC 4.1.3.4]
117100545: hydroxyacid oxidase 1-like [K11517; EC 1.1.3.15]
117105654: hydroxyacid oxidase 1-like [K11517; EC 1.1.3.15]
117105655: hydroxyacid oxidase 1-like isoform X1 [K11517; EC 1.1.3.15]
117105656: hydroxyacid oxidase 1-like [K11517; EC 1.1.3.15]
117100936: catalase-like isoform X1 [K03781; EC 1.11.1.6]
117124691: superoxide dismutase [Cu-Zn]-like [K04565; EC 1.15.1.1]
117114778: superoxide dismutase [Mn], mitochondrial-like isoform X1 [K04564; EC 1.15.1.1]
117110668: peroxiredoxin-1-like [K13279; EC 1.11.1.24]
117113019: bifunctional epoxide hydrolase 2-like [K08726; EC 3.3.2.10, 3.1.3.76]
117110349: glutathione S-transferase kappa 1-like [K13299; EC 2.5.1.18]
117107422: xanthine dehydrogenase/oxidase-like [K00106; EC 1.17.1.4, 1.17.3.2]
117108638: xanthine dehydrogenase/oxidase-like isoform X1 [K00106; EC 1.17.1.4, 1.17.3.2]
117108639: xanthine dehydrogenase/oxidase-like [K00106; EC 1.17.1.4, 1.17.3.2]
117108668: xanthine dehydrogenase/oxidase-like [K00106; EC 1.17.1.4, 1.17.3.2]
117108669: xanthine dehydrogenase/oxidase-like [K00106; EC 1.17.1.4, 1.17.3.2]
117116643: dehydrogenase/reductase SDR family member 4-like [K11147; EC 1.1.-.-]
